A KEGG organism pathway
Organism: Charadrius vociferus (killdeer) (Eukaryotes > Animals > Birds > other Neoaves)
Projected from a reference pathway through KEGG orthologs, so not all of it need apply to this organism.

## Interactions and regulation (reference wiring, genes placed by orthology)
Key: -> activation, -| inhibition, => induced expression, =| repressed expression, --- binding, -+- dissociation, ..> indirect effect, -/- lost interaction, ... state change.
NCBP1/104282599 [NCBP1] --- NCBP2/104283541 [NCBP2]; UPF1
NUDT21 --- CPSF7/CPSF6
the complex of FIP1L1/104287785 [FIP1L1] + CPSF3 + CPSF2 + CPSF4/104287811 [CPSF4] --- the complex of WDR33 + WDR82 + PPP1CC/PPP1CB/104292255 [PPP1C] + SSU72
104288136 [NXF] --- NXT2
MSI1/MSI2/DAZAP1 --- PABPC1/PABPC1L/PABPC4
ETF1 --- the complex of UPF1 + UPF2 + UPF3B/UPF3A
the complex of UPF1 + UPF2 + UPF3B/UPF3A --- GSPT1
GSPT1 --- PABPC1/PABPC1L/PABPC4
SMG1 --- PPP2CA group (PPP2CA, PPP2CB, PPP2R1A, PPP2R2C, PPP2R2A, PPP2R2D, PPP2R2B, PPP2R3C, PPP2R3B, PPP2R3A, PPP2R5A, PPP2R5C, PPP2R5E, PPP2R5D); SMG7
SMG1 -> UPF1 (phosphorylation, binding/association)
SMG7 --- SMG5; UPF1
SMG5 --- UPF1
PPP2CA group --- SMG5; SMG6
SMG6 --- UPF1
HBS1L/104284045 [HBS1] --- PELO

## Genes
104282599: nuclear cap-binding protein subunit 1-like [K12882]
NCBP1 (104282612): nuclear cap-binding protein subunit 1 [K12882]
104283541: nuclear cap-binding protein subunit 2 [K12883]
NCBP2 (104285041): nuclear cap-binding protein subunit 2 [K12883]
UPF3B (104290261): regulator of nonsense transcripts 3B [K14328]
UPF3A (104289093): regulator of nonsense transcripts 3A [K14328]
RBM8A (104285436): RNA-binding protein 8A [K12876]
MAGOH (104286068): protein mago nashi homolog [K12877]
CASC3 (104290395): protein CASC3 [K14323]
104293059: eukaryotic initiation factor 4A-III [K13025; EC 5.6.2.7]
SAP18 (104291392): histone deacetylase complex subunit SAP18 [K14324]
PNN (104288246): pinin [K13114]
RNPS1 (104287641): RNA-binding protein with serine-rich domain 1 [K14325]
ALYREF (104283135): THO complex subunit 4 [K12881]
104290803: ATP-dependent RNA helicase DDX19A [K18655; EC 5.6.2.7]
GLE1 (104289160): nucleoporin GLE1 [K18723]
104288136: nuclear RNA export factor 1-like [K14284]
NXT2 (104290217): NTF2-related export protein 2 [K14285]
SRRM1 (104283979): serine/arginine repetitive matrix protein 1 [K13171]
RNGTT (104288661): mRNA-capping enzyme isoform X1 [K13917; EC 2.7.7.50, 3.6.1.74]
RNMT (104290013): mRNA cap guanine-N7 methyltransferase [K00565; EC 2.1.1.56]
TARDBP (104290458): TAR DNA-binding protein 43 [K23600]
PABPN1L (104290872): embryonic polyadenylate-binding protein 2 [K14396]
NUDT21 (104290343): LOW QUALITY PROTEIN: cleavage and polyadenylation specificity factor subunit 5 [K14397]
CPSF7 (104288858): cleavage and polyadenylation specificity factor subunit 7 [K14398]
CPSF6 (104288918): cleavage and polyadenylation specificity factor subunit 6 [K14398]
PAPOLA (104283437): poly(A) polymerase alpha [K14376; EC 2.7.7.19]
PAPOLG (104287376): poly(A) polymerase gamma [K14376; EC 2.7.7.19]
PCF11 (104283052): pre-mRNA cleavage complex 2 protein Pcf11 [K14400]
CPSF2 (104295583): cleavage and polyadenylation specificity factor subunit 2 [K14402]
CPSF3 (104293743): cleavage and polyadenylation specificity factor subunit 3 [K14403; EC 3.1.27.-]
104287811: putative cleavage and polyadenylation specificity factor subunit 4-like protein [K14404]
CPSF4 (104290157): cleavage and polyadenylation specificity factor subunit 4 [K14404]
104287785: pre-mRNA 3'-end-processing factor FIP1-like [K14405]
FIP1L1 (104286389): LOW QUALITY PROTEIN: pre-mRNA 3'-end-processing factor FIP1 [K14405]
WDR33 (104282281): pre-mRNA 3' end processing protein WDR33 isoform X1 [K15542]
WDR82 (104291966): WD repeat-containing protein 82 [K14962]
104292255: serine/threonine-protein phosphatase PP1-alpha catalytic subunit [K06269; EC 3.1.3.16]
PPP1CC (104282220): LOW QUALITY PROTEIN: serine/threonine-protein phosphatase PP1-gamma catalytic subunit [K06269; EC 3.1.3.16]
PPP1CB (104282547): serine/threonine-protein phosphatase PP1-beta catalytic subunit [K06269; EC 3.1.3.16]
SSU72 (104290497): RNA polymerase II subunit A C-terminal domain phosphatase SSU72 [K15544; EC 3.1.3.16]
CSTF1 (104293835): cleavage stimulation factor subunit 1 [K14406]
CSTF2 (104283584): LOW QUALITY PROTEIN: cleavage stimulation factor subunit 2 [K14407]
CSTF3 (104293207): cleavage stimulation factor subunit 3 [K14408]
MSI1 (104289628): RNA-binding protein Musashi homolog 1 [K14411]
MSI2 (104283323): RNA-binding protein Musashi homolog 2 [K14411]
DAZAP1 (104286017): DAZ-associated protein 1 [K14411]
PABPC1 (104292433): polyadenylate-binding protein 1 [K13126]
PABPC1L (104291381): polyadenylate-binding protein 1-like [K13126]
PABPC4 (104284429): polyadenylate-binding protein 4 [K13126]
ETF1 (104282616): eukaryotic peptide chain release factor subunit 1 [K03265]
GSPT1 (104287845): eukaryotic peptide chain release factor GTP-binding subunit ERF3A [K03267]
UPF1 (104288980): regulator of nonsense transcripts 1 [K14326; EC 5.6.2.5, 5.6.2.3]
UPF2 (104284596): regulator of nonsense transcripts 2 [K14327]
SMG1 (104287874): serine/threonine-protein kinase SMG1 [K08873; EC 2.7.11.1]
SMG7 (104285747): protein SMG7 isoform X1 [K14409]
SMG5 (104292242): protein SMG5 [K11125]
SMG6 (104286563): LOW QUALITY PROTEIN: telomerase-binding protein EST1A [K11124; EC 3.1.-.-]
PPP2CA (104291621): serine/threonine-protein phosphatase 2A catalytic subunit alpha isoform [K04382; EC 3.1.3.16]
PPP2CB (104287141): serine/threonine-protein phosphatase 2A catalytic subunit beta isoform [K04382; EC 3.1.3.16]
PPP2R1A (104294688): serine/threonine-protein phosphatase 2A 65 kDa regulatory subunit A alpha isoform [K03456]
PPP2R2C (104291316): protein phosphatase 2, regulatory subunit B, gamma isoform X1 [K04354]
PPP2R2A (104285658): serine/threonine-protein phosphatase 2A 55 kDa regulatory subunit B alpha isoform [K04354]
PPP2R2D (104293252): serine/threonine-protein phosphatase 2A 55 kDa regulatory subunit B delta isoform [K04354]
PPP2R2B (104282779): serine/threonine-protein phosphatase 2A 55 kDa regulatory subunit B beta isoform isoform X1 [K04354]
PPP2R3C (104288183): serine/threonine-protein phosphatase 2A regulatory subunit B'' subunit gamma [K11583]
PPP2R3B (104283877): serine/threonine-protein phosphatase 2A regulatory subunit B'' subunit beta [K11583]
PPP2R3A (104288543): serine/threonine-protein phosphatase 2A regulatory subunit B'' subunit alpha [K11583]
PPP2R5A (104289600): serine/threonine-protein phosphatase 2A 56 kDa regulatory subunit alpha isoform [K11584]
PPP2R5C (104291764): serine/threonine-protein phosphatase 2A 56 kDa regulatory subunit gamma isoform isoform X1 [K11584]
PPP2R5E (104291901): serine/threonine-protein phosphatase 2A 56 kDa regulatory subunit epsilon isoform isoform X1 [K11584]
PPP2R5D (104295132): serine/threonine-protein phosphatase 2A 56 kDa regulatory subunit delta isoform [K11584]
104284045: uncharacterized protein LOC104284045 [K14416]
HBS1L (104284046): HBS1-like protein [K14416]
PELO (104294595): protein pelota homolog [K06965]

Name of this pathway: mRNA surveillance pathway - Charadrius vociferus (killdeer)
KEGG pathway cvf03015
Class: Genetic Information Processing > Translation
